Polyketide sugar unit biosynthesis - Deinococcus aetherius
KEGG pathway dah00523
Organism: Deinococcus aetherius (Prokaryotes > Bacteria > Deinococcota > Deinococcus)
Derived from the reference map by orthology, which does not show that the pathway is active here.
Only part of this genome's gene assignments is listed here.
Class: Metabolism > Metabolism of terpenoids and polyketides

[dTDP-L-Rha biosynthesis, Glc-1P => dTDP-L-Rha (module M00793, complete in this genome)]
(1) D-Glucose 1-phosphate => dTDP-glucose. dTTP + D-Glucose 1-phosphate <=> Diphosphate + dTDP-glucose (R02328, EC 2.7.7.24). Catalysed by glucose-1-phosphate thymidylyltransferase: DAETH_00920.
(2) dTDP-glucose => dTDP-4-oxo-6-deoxy-D-glucose. dTDP-glucose <=> dTDP-4-oxo-6-deoxy-D-glucose + H2O (R06513, EC 4.2.1.46). Catalysed by dTDP-glucose 4,6-dehydratase: DAETH_41180.
(3) dTDP-4-oxo-6-deoxy-D-glucose <=> dTDP-4-dehydro-beta-L-rhamnose (R06514, EC 5.1.3.13). Catalysed by dTDP-4-dehydrorhamnose 3,5-epimerase: rfbC (DAETH_33680).
(4) dTDP-4-dehydro-beta-L-rhamnose => dTDP-L-rhamnose. dTDP-L-rhamnose + NADP+ <=> dTDP-4-dehydro-beta-L-rhamnose + NADPH + H+ (R02777, EC 1.1.1.133). Catalysed by dTDP-4-dehydrorhamnose reductase: DAETH_35390.

[Modules complete in this genome]
  dTDP-L-Rha biosynthesis, Glc-1P => dTDP-L-Rha (M00793)
